Organism: Zea mays
Source: MapMan bin assignment (MapMan store resource 537)

Genes assigned to this bin (1):
- LOC100191513 (uncharacterized LOC100191513)

MapMan bin: Amino acid metabolism > amino acid degradation > branched-chain amino acids > branched-chain alpha-keto acid dehydrogenase complex > E1 2-oxoisovalerate dehydrogenase subcomplex > subunit alpha
Identifier: 4.6.7.2.1.1
Parent bin: Amino acid metabolism > amino acid degradation > branched-chain amino acids > branched-chain alpha-keto acid dehydrogenase complex > E1 2-oxoisovalerate dehydrogenase subcomplex
